Organism: Acidithiobacillus caldus SM-1. Proteins placed by automatic annotation (unreviewed entries).

Sub-pathway: 7,8-dihydroneopterin triphosphate from GTP
Step 1 of 1: GTP cyclohydrolase I (EC 3.5.4.16). Genes: folE2 (Atc_2155, F9ZR67)
  GTP + H2O = 7,8-dihydroneopterin 3'-triphosphate + formate + H(+) [RHEA:17473]

Pathway: 7,8-dihydroneopterin triphosphate biosynthesis (cofactor biosynthesis) in Acidithiobacillus caldus SM-1.
